5-methoxycarbonylmethyl-2-thiouridine-tRNA biosynthesis in Cyphellophora attinorum

Class: tRNA modification. Proteins placed by automatic annotation (unreviewed entries).

Other members. Genes: AB675_4212 (A0A0N0NKZ4), AB675_5758 (A0A0N0NL59), AB675_6431 (A0A0N0NQH8), AB675_6433 (A0A0N0NQJ5), AB675_6432 (A0A0N0NQW6), AB675_6021 (A0A0N1H024), NCS2 (AB675_1030, A0A0N1H6A1), URM1 (AB675_9860, A0A0N1H7M9), AB675_9324 (A0A0N1HSG5)
